Pathway: Steroid biosynthesis - Sylvia atricapilla (blackcap)
KEGG pathway sati00100
Organism: Sylvia atricapilla (blackcap) (Eukaryotes > Animals > Birds > Passeriformes)
Derived from the reference map by orthology, which does not show that the pathway is active here.
Only part of this genome's gene assignments is listed here.
Class: Metabolism > Lipid metabolism

Cholecalciferol biosynthesis (module M00103, complete in this genome)
Step 1: 7-Dehydrocholesterol => Vitamin D3. 7-Dehydrocholesterol + hn <=> Vitamin D3 (R03311). Non-enzymatic.
Step 2: Vitamin D3 => Calcidiol. Calcidiol + [Oxidized NADPH---hemoprotein reductase] + H2O <=> Vitamin D3 + [Reduced NADPH---hemoprotein reductase] + Oxygen (R03611, EC 1.14.14.24). Catalysed by vitamin D 25-hydroxylase: CYP2R1 (136362364).
Step 3: Calcidiol => Calcitriol. Calcidiol + 2 Reduced adrenal ferredoxin + 2 H+ + Oxygen <=> Calcitriol + Oxidized adrenal ferredoxin + H2O (R03610, EC 1.14.15.18). Catalysed by calcidiol 1-monooxygenase (25-hydroxyvitamin D3 1alpha-hydroxylase): CYP27B1 (136372739).

Cholesterol biosynthesis, FPP => cholesterol (module M00101, partly present)
Step 1: trans,trans-Farnesyl diphosphate => Presqualene diphosphate. 2 trans,trans-Farnesyl diphosphate <=> Diphosphate + Presqualene diphosphate (R00702, EC 2.5.1.21). Catalysed by farnesyl-diphosphate farnesyltransferase: FDFT1 (136358685).
Step 2: Presqualene diphosphate => Squalene. Presqualene diphosphate + NADPH + H+ <=> Diphosphate + Squalene + NADP+ (R02872, EC 2.5.1.21). Catalysed by farnesyl-diphosphate farnesyltransferase: FDFT1.
Step 3: Squalene => (S)-2,3-Epoxysqualene. Squalene + Oxygen + [Reduced NADPH---hemoprotein reductase] <=> (S)-2,3-Epoxysqualene + [Oxidized NADPH---hemoprotein reductase] + H2O (R02874, EC 1.14.14.17). Catalysed by squalene monooxygenase: SQLE (136371695).
Step 4: (S)-2,3-Epoxysqualene <=> Lanosterol (R03199, EC 5.4.99.7). Catalysed by lanosterol synthase: LSS (136363330).
Step 5: Lanosterol => 4,4-Dimethyl-5alpha-cholesta-8,14,24-trien-3beta-ol. Lanosterol + 3 [Reduced NADPH---hemoprotein reductase] + 3 Oxygen <=> 4,4-Dimethyl-5alpha-cholesta-8,14,24-trien-3beta-ol + Formate + 3 [Oxidized NADPH---hemoprotein reductase] + 4 H2O (R05640, EC 1.14.14.154). Catalysed by sterol 14alpha-demethylase: CYP51A1 (136360166).
Step 6: 4,4-Dimethyl-5alpha-cholesta-8,14,24-trien-3beta-ol => 14-Demethyllanosterol. 14-Demethyllanosterol + NADP+ <=> 4,4-Dimethyl-5alpha-cholesta-8,14,24-trien-3beta-ol + NADPH + H+ (R05639, EC 1.3.1.70). Catalysed by Delta14-sterol reductase: TM7SF2 (136374815); Delta14-sterol reductase (lamin-B receptor): LBR (136359554).
Step 7: 14-Demethyllanosterol => 4alpha-Methylzymosterol-4-carboxylate. 14-Demethyllanosterol + 6 Ferrocytochrome b5 + 3 Oxygen + 6 H+ <=> 4alpha-Methylzymosterol-4-carboxylate + 6 Ferricytochrome b5 + 4 H2O (R07509, EC 1.14.18.9). Catalysed by methylsterol monooxygenase: MSMO1 (136360409).
Step 8: 4alpha-Methylzymosterol-4-carboxylate => 3-Keto-4-methylzymosterol. 4alpha-Methylzymosterol-4-carboxylate + NADP+ <=> 3-Keto-4-methylzymosterol + NADPH + H+ + CO2 (R07494, EC 1.1.1.170). Catalysed by sterol-4alpha-carboxylate 3-dehydrogenase (decarboxylating): NSDHL (136370462).
Step 9: 3-Keto-4-methylzymosterol => 4alpha-Methylzymosterol. 3-Keto-4-methylzymosterol + NADPH + H+ <=> 4alpha-Methylzymosterol + NADP+ (R07495, EC 1.1.1.270). Catalysed by 17beta-estradiol 17-dehydrogenase / 3beta-hydroxysteroid 3-dehydrogenase: HSD17B7 (136364803).
Step 10: 4alpha-Methylzymosterol => 4alpha-Carboxy-5alpha-cholesta-8,24-dien-3beta-ol. 4alpha-Methylzymosterol + 6 Ferrocytochrome b5 + 3 Oxygen + 6 H+ <=> 4alpha-Carboxy-5alpha-cholesta-8,24-dien-3beta-ol + 6 Ferricytochrome b5 + 4 H2O (R12403, EC 1.14.18.9). Catalysed by methylsterol monooxygenase: MSMO1.
Step 11: 4alpha-Carboxy-5alpha-cholesta-8,24-dien-3beta-ol => Zymosterone. 4alpha-Carboxy-5alpha-cholesta-8,24-dien-3beta-ol + NADP+ <=> Zymosterone + NADPH + H+ + CO2 (R12404, EC 1.1.1.170). Catalysed by sterol-4alpha-carboxylate 3-dehydrogenase (decarboxylating): NSDHL.
Step 12: Zymosterone => Zymosterol. Zymosterone + NADPH + H+ <=> Zymosterol + NADP+ (R12405, EC 1.1.1.270). Catalysed by 17beta-estradiol 17-dehydrogenase / 3beta-hydroxysteroid 3-dehydrogenase: HSD17B7.
Step 13: Zymosterol <=> 5alpha-Cholest-8-en-3beta-ol. Zymosterol + NADPH + H+ <=> 5alpha-Cholest-8-en-3beta-ol + NADP+ (R07498, EC 1.3.1.72). Catalysed by Delta24-sterol reductase: DHCR24 (136365112).
Step 14: 5alpha-Cholest-8-en-3beta-ol => Lathosterol. Reaction R03353.
Step 15: Lathosterol => 7-Dehydrocholesterol. Lathosterol + 2 Ferrocytochrome b5 + Oxygen + 2 H+ <=> 7-Dehydrocholesterol + 2 Ferricytochrome b5 + 2 H2O (R07215, EC 1.14.19.20). Catalysed by Delta7-sterol 5-desaturase: SC5D (136370916).
Step 16: 7-Dehydrocholesterol => Cholesterol. Cholesterol + NAD+ <=> 7-Dehydrocholesterol + NADH + H+ (R01451, EC 1.3.1.21). Catalysed by 7-dehydrocholesterol reductase: DHCR7 (136362198). Alternatively: Cholesterol + NADP+ <=> 7-Dehydrocholesterol + NADPH + H+ (R01456, EC 1.3.1.21). Catalysed by 7-dehydrocholesterol reductase: DHCR7.

Further reactions
  Obtusifoliol => 4alpha-Methyl-5alpha-ergosta-8,14,24(28)-trien-3beta-ol. Obtusifoliol + 3 [Reduced NADPH---hemoprotein reductase] + 3 Oxygen <=> 4alpha-Methyl-5alpha-ergosta-8,14,24(28)-trien-3beta-ol + Formate + 3 [Oxidized NADPH---hemoprotein reductase] + 4 H2O (R05731, EC 1.14.14.154). Catalysed by sterol 14alpha-demethylase: CYP51A1.
  4alpha-Methyl-5alpha-ergosta-8,14,24(28)-trien-3beta-ol => 4alpha-Methylfecosterol. 4alpha-Methyl-5alpha-ergosta-8,14,24(28)-trien-3beta-ol + NADPH + H+ <=> 4alpha-Methylfecosterol + NADP+ (R07483, EC 1.3.1.70). Catalysed by Delta14-sterol reductase: TM7SF2.
  Delta7-Avenasterol => 5-Dehydroavenasterol. Delta7-Avenasterol + 2 Ferrocytochrome b5 + Oxygen + 2 H+ <=> 5-Dehydroavenasterol + 2 Ferricytochrome b5 + 2 H2O (R07486, EC 1.14.19.20). Catalysed by Delta7-sterol 5-desaturase: SC5D.
  5-Dehydroavenasterol <=> Isofucosterol (R07487, EC 1.3.1.21). Catalysed by 7-dehydrocholesterol reductase: DHCR7.
  Isofucosterol => beta-Sitosterol. Isofucosterol + NADPH + H+ <=> beta-Sitosterol + NADP+ (R07488, EC 1.3.1.-). Catalysed by Delta24-sterol reductase: DHCR24.
  Episterol => 5-Dehydroepisterol. Episterol + 2 Ferrocytochrome b5 + Oxygen + 2 H+ <=> 5-Dehydroepisterol + 2 Ferricytochrome b5 + 2 H2O (R07491, EC 1.14.19.20). Catalysed by Delta7-sterol 5-desaturase: SC5D.
  5-Dehydroepisterol <=> 24-Methylenecholesterol (R07492, EC 1.3.1.21). Catalysed by 7-dehydrocholesterol reductase: DHCR7.
  24-Methylenecholesterol => Campesterol. 24-Methylenecholesterol + NADPH + H+ <=> Campesterol + NADP+ (R07493, EC 1.3.1.-). Catalysed by Delta24-sterol reductase: DHCR24.
  Episterol => 5,7,24(28)-Ergostatrienol. Episterol + 2 Ferrocytochrome b5 + Oxygen + 2 H+ <=> 5,7,24(28)-Ergostatrienol + 2 Ferricytochrome b5 + 2 H2O (R07505). Catalysed by Delta7-sterol 5-desaturase: SC5D.
  24-Methylenecholesterol => 24-epi-Campesterol. 24-Methylenecholesterol + NADPH + H+ <=> 24-epi-Campesterol + NADP+ (R11096, EC 1.3.1.-). Catalysed by Delta24-sterol reductase: DHCR24.
  Lanosterol <=> 24,25-Dihydrolanosterol. Lanosterol + NADPH + H+ <=> 24,25-Dihydrolanosterol + NADP+ (R03689, EC 1.3.1.72). Catalysed by Delta24-sterol reductase: DHCR24.
  Lanosterol => 4,4-Dimethyl-5alpha-cholesta-8,14,24-trien-3beta-ol. Lanosterol + 6 Reduced ferredoxin + 6 H+ + 3 Oxygen <=> 4,4-Dimethyl-5alpha-cholesta-8,14,24-trien-3beta-ol + Formate + 6 Oxidized ferredoxin + 4 H2O (R12323, EC 1.14.15.36). Catalysed by sterol 14alpha-demethylase: CYP51A1.
  14-Demethyllanosterol <=> 4,4-Dimethyl-5alpha-cholesta-8-en-3beta-ol. 14-Demethyllanosterol + NADPH + H+ <=> 4,4-Dimethyl-5alpha-cholesta-8-en-3beta-ol + NADP+ (R07499, EC 1.3.1.72). Catalysed by Delta24-sterol reductase: DHCR24.
  7-Dehydrodesmosterol <=> 7-Dehydrocholesterol. 7-Dehydrodesmosterol + NADPH + H+ <=> 7-Dehydrocholesterol + NADP+ (R07507, EC 1.3.1.72). Catalysed by Delta24-sterol reductase: DHCR24.
  Lathosterol <=> 5alpha-Cholesta-7,24-dien-3beta-ol. Lathosterol + NADP+ <=> 5alpha-Cholesta-7,24-dien-3beta-ol + NADPH + H+ (R05703, EC 1.3.1.72). Catalysed by Delta24-sterol reductase: DHCR24.
  Cholesterol <=> Desmosterol. Cholesterol + NADP+ <=> Desmosterol + H+ + NADPH (R01457, EC 1.3.1.72). Catalysed by Delta24-sterol reductase: DHCR24.
  Cholesterol <=> Cholesterol ester. Acyl-CoA + Cholesterol <=> CoA + Cholesterol ester (R01461, EC 2.3.1.26). Catalysed by sterol O-acyltransferase: SOAT1 (136364720).
  Calcidiol => Secalciferol. Calcidiol + 2 Reduced adrenal ferredoxin + 2 H+ + Oxygen <=> Secalciferol + 2 Oxidized adrenal ferredoxin + H2O (R09516, EC 1.14.15.16). Catalysed by vitamin D3 24-hydroxylase: CYP24A1 (136368699).
  Calcitriol => Calcitetrol. Calcitriol + 2 Reduced adrenal ferredoxin + 2 H+ + Oxygen <=> Calcitetrol + 2 Oxidized adrenal ferredoxin + H2O (R09515, EC 1.14.15.16). Catalysed by vitamin D3 24-hydroxylase: CYP24A1.

Modules complete in this genome
  Cholecalciferol biosynthesis (M00103)
